Ubiquinone biosynthesis in Thermochromatium tepidum ATCC 43061

Genome GCF_009664085.1 (Gammaproteobacteria); 8 of 9 orthologous groups present.

- UbiC, Chorismate lyase (COG3161; EC 4.1.3.40): E6P07_RS09915 (WP_153975459.1, 193 aa)
- UbiA, 4-hydroxybenzoate polyprenyltransferase (COG0382; EC 2.5.1.39): E6P07_RS04310 (WP_153974478.1, 299 aa), E6P07_RS13130 (WP_153976020.1, 304 aa)
- UbiD, 3-polyprenyl-4-hydroxybenzoate decarboxylase catalytic subunit (COG0043; EC 4.1.1.98): E6P07_RS01275 (WP_153973942.1, 494 aa)
- UbiX, 3-polyprenyl-4-hydroxybenzoate decarboxylase partner subunit (COG0163; EC 2.5.1.129): E6P07_RS05690 (WP_153976156.1, 212 aa)
- UbiH, 2-polyprenyl-6-methoxyphenol hydroxylase (COG0654; EC 1.14.13.240): E6P07_RS11060 (WP_153975660.1, 410 aa), E6P07_RS11065 (WP_153975661.1, 410 aa)
- AarF, Probable protein kinase of UbiI (COG0661): E6P07_RS10130 (WP_153975498.1, 444 aa), E6P07_RS12065 (WP_153975836.1, 547 aa)
- UbiG, 2-polyprenyl-6-hydroxyphenol methylase (COG2227; EC 2.1.1.222): E6P07_RS00845 (WP_153973866.1, 240 aa), E6P07_RS07795 (WP_153975086.1, 249 aa), E6P07_RS08265 (WP_211363088.1, 417 aa), E6P07_RS11345 (WP_153975711.1, 407 aa), E6P07_RS13165 (WP_153976026.1, 233 aa)
- COQ7, Demethoxyubiquinone hydroxylase (COG2941; EC 1.14.99.60): E6P07_RS02780 (WP_153974202.1, 217 aa)
Not found in this genome: COQ4 (COG5031)
